A KEGG organism pathway
Organism: Chlamydia muridarum Nigg (Prokaryotes > Bacteria > Chlamydiota > Chlamydia)
Projected from a reference pathway through KEGG orthologs, so not all of it need apply to this organism.

## Genes
- gspD (TC_0861): general secretion pathway protein D [K02453]
- gspE (TC_0860): general secretion pathway protein E [K02454; EC 7.4.2.8]
- gspF (TC_0859): general secretion pathway protein F [K02455]
- secA (TC_0074): preprotein translocase SecA subunit [K03070; EC 7.4.2.8]
- secE (TC_0595): preprotein translocase subunit SecE [K03073]
- TC_0631: preprotein translocase subunit SecG [K03075]
- secY (TC_0797): preprotein translocase subunit SecY [K03076]
- ffh (TC_0294): signal recognition particle [K03106; EC 3.6.5.4]
- ftsY (TC_0207): fused signal recognition particle receptor [K03110]
- TC_0117: preprotein translocase subunit YajC [K03210]
- TC_0522: YidC/Oxa1 family membrane protein insertase [K03217]
- sctC (TC_0045): type III secretion protein C [K03219]
- sctJ (TC_0848): type III secretion protein J [K03222]
- sctL (TC_0850): type III secretion protein L [K03223]
- sctN (TC_0040): type III secretion cytoplasmic ATPase SctN [K03224; EC 7.4.2.8]
- sctR (TC_0851): type III secretion protein R [K03226]
- sctS (TC_0852): type III secretion protein S [K03227]
- sctT (TC_0853): type III secretion protein T [K03228]
- sctU (TC_0366): type III secretion protein U [K03229]
- sctV (TC_0365): type III secretion protein V [K03230]
- TC_0041: type III secretion protein O [K04056]
- sctW (TC_0364): type III secretion protein W [K04058]
- TC_0733: SecD/SecF fusion protein [K12257]

Name of this pathway: Bacterial secretion system - Chlamydia muridarum Nigg
KEGG pathway cmu03070
Class: Environmental Information Processing > Membrane transport

Gram-negative bacteria secrete a wide range of proteins whose functions include biogenesis of organelles, such as pilli and flagella, nutrient acquisition, virulence, and efflux of drugs and other toxins. Six distinct secretion systems have been shown to mediate protein export through the inner and outer membranes of Gram-negative bacteria. These pathways are highly conserved throughout the Gram-negative bacterial species. In Gram-positive bacteria, secreted proteins are commonly translocated across the single membrane by the Sec pathway or the two-arginine (Tat) pathway.
